EMBL GEMs Micromonospora inyonensis DSM 46123: Nucleotide Metabolism
Organism: Micromonospora inyonensis DSM 46123
3 reactions and 3 genes.
The model file names no subsystems; reactions are grouped by the subsystem or pathway that their identifiers have in BiGG, VMH, KEGG or MetaCyc, so a group may be only a fragment of its pathway.

reaction | equation | compartment | EC | gene rule | PMID
Adenylate kinase (Inorganic triphosphate) | AMP + Inorganic triphosphate ⇌ ADP + Diphosphate | cytosol | 2.7.4.3 | WP_091451883.1 | -
CTP synthase  NH3 | ATP + Ammonium + UTP → ADP + CTP + 2 H+ + Phosphate | cytosol | 6.3.4.2 | WP_091462682.1 | -
5-Methylcytosine aminohydrolase | H+ + H2O + 5-Methylcytosine ⇌ Ammonium + Thymine | cytosol | 3.5.4.1 | WP_091458684.1 | -